A KEGG organism pathway
Organism: Desulfovibrio sp. G11 (Prokaryotes > Bacteria > Thermodesulfobacteriota > Desulfovibrio)
Projected from a reference pathway through KEGG orthologs, so not all of it need apply to this organism.

Reactions:
  L-Asparagine => L-Aspartate. L-Asparagine + H2O <=> L-Aspartate + Ammonia (R00485, EC 3.5.1.1). Catalysed by L-asparaginase: CNY67_15290.
  Glycine <=> L-Serine. 5,10-Methylenetetrahydrofolate + Glycine + H2O <=> Tetrahydrofolate + L-Serine (R00945, EC 2.1.2.1). Catalysed by glycine hydroxymethyltransferase: glyA (CNY67_04855).

This pathway is Cyanoamino acid metabolism - Desulfovibrio sp. G11.
KEGG pathway def00460
Class: Metabolism > Metabolism of other amino acids
